Regulon: LOC106341549 targets
Species: Brassica oleracea
Database: PlantRegMap
Product: homeobox-leucine zipper protein HAT22-like
Method: promoter motif matches that lie in conserved elements or pass the FunTFBS conservation filter

Targets with a functional binding site (FunTFBS) (6):
LOC106296422 LOC106303927 LOC106305127 LOC106309435 LOC106326203 LOC106341153

Targets with a motif in a conserved element (73):
LOC106315866, LOC106335261, LOC106307091, LOC106335455, LOC106320206, LOC106299164, LOC106306861, TRNAK-CUU, LOC106292306, LOC106292933, LOC106316574, LOC106322480, LOC106299609, LOC106305430, LOC106295493, LOC106335168, LOC106333227, LOC106310932, LOC106324834, LOC106314219, LOC106306235, nad3, LOC106299995, LOC106340313, LOC106318579,
LOC106317031, LOC106312172, LOC106296098, trnH, LOC106307406, LOC106295687, LOC106315845, LOC106311149, LOC106301613, LOC106299636, LOC106317440, LOC106317878, LOC106316304, LOC106329395, LOC106311286, LOC106320209, LOC106343819, trnS, LOC106305730, LOC106326962, LOC106336999, LOC106304108, LOC106327844, LOC106339511, LOC106322707,
LOC106328117, LOC106306071, LOC106331579, LOC106318159, LOC106305081, LOC106307698, LOC106318676, LOC106305428, LOC106324769, LOC106311019, LOC106311847, LOC106295971, LOC106292596, LOC106298838, LOC106325970, LOC106309603, LOC106315500, LOC106325780, LOC106331919, LOC106317108, LOC106312095, LOC106329053, LOC106303693
